Organism: Imhoffiella purpurea. Proteins placed by automatic annotation (unreviewed entries).

Sub-pathway: 3-deoxy-D-manno-octulosonate from D-ribulose 5-phosphate
Step 2 of 3: 3-deoxy-8-phosphooctulonate synthase (EC 2.5.1.55). Genes: kdsA (D779_0403, W9VGW3)
  D-arabinose 5-phosphate + phosphoenolpyruvate + H2O = 3-deoxy-alpha-D-manno-2-octulosonate-8-phosphate + phosphate [RHEA:14053]

Pathway: 3-deoxy-D-manno-octulosonate biosynthesis (carbohydrate biosynthesis) in Imhoffiella purpurea.
